Organism: Halarcobacter anaerophilus. Proteins placed by automatic annotation (unreviewed entries).

Sub-pathway: CMP-3-deoxy-D-manno-octulosonate from 3-deoxy-D-manno-octulosonate and CTP
Step 1 of 1: 3-deoxy-manno-octulosonate cytidylyltransferase (EC 2.7.7.38). Genes: kdsB (CRV06_05030, A0A4V1LQ59)
  3-deoxy-alpha-D-manno-oct-2-ulosonate + CTP = CMP-3-deoxy-beta-D-manno-octulosonate + diphosphate [RHEA:23448]

Pathway: CMP-3-deoxy-D-manno-octulosonate biosynthesis (nucleotide-sugar biosynthesis) in Halarcobacter anaerophilus.
